# Photosynthesis > photophosphorylation > cytochrome b6/f complex > assembly

Organism: Oropetium thomaeum
Source: MapMan bin assignment (PLAZA 5.0)

Photosynthesis > photophosphorylation > cytochrome b6/f complex > assembly > CCB cytochrome b6 maturation system (system IV) (3):
Ot_Chr1_gn31080, Ot_Chr3_g10038, Ot_Chr6_gn37088

Photosynthesis > photophosphorylation > cytochrome b6/f complex > assembly > CCS cytochrome f/c6 maturation system (system II) (7):
Ot_Chr2_g10993, Ot_Chr4_g07701, Ot_Un136_gn40137, Ot_Un168_gn40537, Ot_Un171_gn40684, Ot_Un3_gn40900, Ot_Un9_gn41203

Photosynthesis > photophosphorylation > cytochrome b6/f complex > assembly > assembly factor (HCF153) (1):
Ot_Chr2_g16209

Photosynthesis > photophosphorylation > cytochrome b6/f complex > assembly > assembly factor (HCF222) (1):
Ot_Chr4_g25100

Photosynthesis > photophosphorylation > cytochrome b6/f complex > assembly > assembly factor (HCF164) (1):
Ot_Chr4_g07685

Photosynthesis > photophosphorylation > cytochrome b6/f complex > assembly > assembly factor (DAC) (1):
Ot_Chr3_g18619

Identifier: 1.1.2.9
Parent bin: Photosynthesis > photophosphorylation > cytochrome b6/f complex
Child terms with annotated genes: Photosynthesis > photophosphorylation > cytochrome b6/f complex > assembly > CCB cytochrome b6 maturation system (system IV) (3); Photosynthesis > photophosphorylation > cytochrome b6/f complex > assembly > CCS cytochrome f/c6 maturation system (system II) (7); Photosynthesis > photophosphorylation > cytochrome b6/f complex > assembly > assembly factor (HCF153) (1); Photosynthesis > photophosphorylation > cytochrome b6/f complex > assembly > assembly factor (HCF222) (1); Photosynthesis > photophosphorylation > cytochrome b6/f complex > assembly > assembly factor (HCF164) (1); Photosynthesis > photophosphorylation > cytochrome b6/f complex > assembly > assembly factor (DAC) (1)
